Nitrogen metabolism in Escherichia coli ERR2221227
Subsystem of AGORA2 Escherichia coli ERR2221227, a genome-scale metabolic model of Escherichia coli ERR2221227, version 2.01. It holds 3 reactions and 2 genes.

reaction | equation | compartment | EC | gene rule | PMID
nitric oxide dioxygenase | NADH + 2 Nitric oxide + 2 O2 => H+ + NAD+ + 2 Nitrate | cytosol | 1.14.12.17 | ERR2221227.contigs.RAST.CDS.585 | -
nitric oxide dioxygenase | NADPH + 2 Nitric oxide + 2 O2 => H+ + NADP+ + 2 Nitrate | cytosol | 1.14.12.17 | ERR2221227.contigs.RAST.CDS.585 | -
Ureidoglycolate hydrolase | H2O + 2 H+ + (-)-Ureidoglycolate => CO2 + glyoxylate + 2 Ammonium | cytosol | 3.5.3.19 | ERR2221227.contigs.RAST.CDS.2502 | -